Pathway: Synaptic vesicle cycle - Tupaia chinensis (Chinese tree shrew)
KEGG pathway tup04721
Organism: Tupaia chinensis (Chinese tree shrew) (Eukaryotes > Animals > Mammals > Scandentia)
The steps and any description are KEGG's general ones. This genome's genes are matched to them by orthology.
Class: Organismal Systems > Nervous system

[Interactions and regulation (reference wiring, genes placed by orthology)]
  CLTA group (CLTA, CLTB, CLTCL1, CLTC) binds AP2A2 group (AP2A2, AP2A1, AP2B1, AP2M1, AP2S1).
  RAB3A binds RIMS1.
  STXBP1 binds STX1A group (STX1A, STX3, STX1B, STX2).
  STX1A group binds SNAP25.
  VAMP2 binds STX1A group.
  Calcium cation binds SYT1.
  STX1A group binds VAMP2.

[Genes]
  DNM3 (102469489): dynamin 3 [K01528; EC 3.6.5.5]
  DNM1 (102477586): dynamin 1 [K01528; EC 3.6.5.5]
  ATP6V1H (102501878): ATPase H+ transporting V1 subunit H [K02144]
  ATP6V1A (102480786): ATPase H+ transporting V1 subunit A [K02145; EC 7.1.2.2]
  ATP6V0D2 (102484972): ATPase H+ transporting V0 subunit d2 [K02146]
  ATP6V0D1 (102489386): ATPase H+ transporting V0 subunit d1 [K02146]
  ATP6V1B1 (102489634): ATPase H+ transporting V1 subunit B1 [K02147]
  ATP6V1B2 (102493700): ATPase H+ transporting V1 subunit B2 [K02147]
  ATP6V1C2 (102491497): ATPase H+ transporting V1 subunit C2 [K02148]
  ATP6V1C1 (102493484): ATPase H+ transporting V1 subunit C1 [K02148]
  ATP6V1D (102471062): ATPase H+ transporting V1 subunit D [K02149]
  ATP6V1E1 (102477361): ATPase H+ transporting V1 subunit E1 [K02150]
  102477755: V-type H+-transporting ATPase subunit E [K02150]
  ATP6V1E2 (102500238): ATPase H+ transporting V1 subunit E2 [K02150]
  ATP6V1F (102498042): ATPase H+ transporting V1 subunit F [K02151]
  ATP6V1G3 (102467792): ATPase H+ transporting V1 subunit G3 [K02152]
  ATP6V1G1 (102492630): ATPase H+ transporting V1 subunit G1 [K02152]
  ATP6V1G2 (102497146): ATPase H+ transporting V1 subunit G2 [K02152]
  ATP6V0E1 (102495375): ATPase H+ transporting V0 subunit e1 [K02153]
  ATP6V0E2 (102500821): ATPase H+ transporting V0 subunit e2 [K02153]
  ATP6V0A4 (102475330): ATPase H+ transporting V0 subunit a4 [K02154]
  ATP6V0A1 (102493162): ATPase H+ transporting V0 subunit a1 [K02154]
  ATP6V0A2 (102499874): ATPase H+ transporting V0 subunit a2 [K02154]
  TCIRG1 (102500889): T-cell immune regulator 1, ATPase H+ transporting V0 subunit a3 [K02154]
  ATP6V0C (102495949): ATPase H+ transporting V0 subunit c [K02155]
  ATP6V0B (102489105): ATPase H+ transporting V0 subunit b [K03661]
  CACNA1A (102473903): calcium voltage-gated channel subunit alpha1 A [K04344]
  STX1A (106733125): syntaxin 1A [K04560]
  CLTA (102486803): clathrin light chain A [K04644]
  CLTB (102477634): clathrin light chain B [K04645]
  CLTCL1 (102497677): clathrin heavy chain like 1 [K04646]
  CLTC (102499785): clathrin heavy chain [K04646]
  CACNA1B (102498317): calcium voltage-gated channel subunit alpha1 B [K04849]
  SLC6A1 (102485460): solute carrier family 6 member 1 [K05034]
  SLC6A2 (102480674): solute carrier family 6 member 2 [K05035]
  SLC6A3 (102500212): solute carrier family 6 member 3 [K05036]
  SLC6A4 (102481582): solute carrier family 6 member 4 [K05037]
  SLC6A9 (102486615): solute carrier family 6 member 9 [K05038]
  SLC6A5 (102502480): solute carrier family 6 member 5 [K05038]
  SLC6A7 (102493648): solute carrier family 6 member 7 [K05040]
  SLC6A11 (102485892): solute carrier family 6 member 11 [K05044]
  SLC6A13 (102476442): sodium- and chloride-dependent GABA transporter 2 [K05045]
  SLC6A12 (102482948): sodium- and chloride-dependent betaine transporter [K05045]
  102484048: sodium- and chloride-dependent GABA transporter 2-like [K05046]
  SLC1A1 (102474682): solute carrier family 1 member 1 [K05612]
  SLC1A2 (102478702): solute carrier family 1 member 2 [K05613]
  SLC1A3 (102495074): solute carrier family 1 member 3 [K05614]
  SLC1A6 (102474763): solute carrier family 1 member 6 [K05617]
  SLC1A7 (102468163): solute carrier family 1 member 7 [K05618]
  NSF (102488598): N-ethylmaleimide sensitive factor, vesicle fusing ATPase [K06027; EC 3.6.4.6]
  RAB3A (102468986): RAB3A, member RAS oncogene family [K07882]
  SLC18A1 (102492742): solute carrier family 18 member A1 [K08155]
  SLC18A2 (102494965): solute carrier family 18 member A2 [K08155]
  STX3 (102469105): syntaxin 3 [K08486]
  STX1B (102492260): syntaxin 1B [K08486]
  STX2 (102500957): syntaxin 2 [K08486]
  AP2A2 (102471657): adaptor related protein complex 2 alpha 2 subunit [K11824]
  AP2A1 (102487618): adaptor related protein complex 2 alpha 1 subunit [K11824]
  AP2B1 (102484774): adaptor related protein complex 2 beta 1 subunit [K11825]
  AP2M1 (102492364): adaptor related protein complex 2 mu 1 subunit [K11826]
  AP2S1 (102497324): adaptor related protein complex 2 sigma 1 subunit [K11827]
  SLC17A8 (102480900): solute carrier family 17 member 8 [K12302]
  SLC17A7 (102489837): solute carrier family 17 member 7 [K12302]
  SLC17A6 (102496224): solute carrier family 17 member 6 [K12302]
  VAMP2 (102481138): vesicle associated membrane protein 2 [K13504]
  SLC18A3 (102491448): solute carrier family 18 member A3 [K14636]
  SLC32A1 (102501347): solute carrier family 32 member 1 [K15015]
  SYT1 (102472773): synaptotagmin 1 [K15290]
  RIMS1 (102486041): regulating synaptic membrane exocytosis 1 [K15291]
  STXBP1 (102495468): syntaxin binding protein 1 [K15292]
  UNC13B (102479230): unc-13 homolog B [K15293]
  UNC13A (102484282): unc-13 homolog A [K15293]
  UNC13C (102487672): unc-13 homolog C [K15293]
  CPLX2 (102486517): complexin 2 [K15294]
  CPLX1 (102496340): complexin 1 [K15294]
  CPLX3 (102485281): complexin 3 [K15295]
  CPLX4 (102494267): complexin 4 [K15295]
  NAPA (102503302): NSF attachment protein alpha [K15296]
  SNAP25 (102472843): synaptosome associated protein 25 [K18211]
  DNM2 (102473910): dynamin 2 [K23484; EC 3.6.5.5]
